Organism: Brassica napus
Source: MapMan bin assignment (PLAZA 5.0)

Class I (14):
A02p41890, A03p05920, A06p07640, A06p28680, A09p17190, A10p24900, C02p61800, C03p06790, C03p06800, C03p06950, C03p65120, C05p09230, C09p21340, C09p63770

Class II (26):
A01p09940, A02p10400, A03p14700, A03p20710, A03p50820, A04p05920, A04p26760, A04p28670, A05p08430, A05p32190, A06p45700, A09p46670, A10p11610, C01p11720, C01p46560, C02p17150, C03p17180, C03p24340, C04p10440, C04p38840, C04p64160, C05p48730, C07p30050, C07p49210, C08p28990,
C09p44650

Class III (11):
A03p35560, A09p25460, C03p83480, A03p52670, C03p36570, A08p15230, C09p32390, A03p30300, C01p15100, C07p51100, A01p12510

Class IV (2):
A06p05630, C05p06780

MapMan bin: Vesicle trafficking > post-Golgi trafficking > coat protein recruiting > ARF-GTPase activation
Identifier: 22.3.2.3
Parent bin: Vesicle trafficking > post-Golgi trafficking > coat protein recruiting
Child terms with annotated genes: Vesicle trafficking > post-Golgi trafficking > coat protein recruiting > ARF-GTPase activation > class I ARF-GAP protein (14); Vesicle trafficking > post-Golgi trafficking > coat protein recruiting > ARF-GTPase activation > class II ARF-GAP protein (26); Vesicle trafficking > post-Golgi trafficking > coat protein recruiting > ARF-GTPase activation > class III ARF-GAP protein (11); Vesicle trafficking > post-Golgi trafficking > coat protein recruiting > ARF-GTPase activation > class IV ARF-GAP protein (2)
